Organism: Pseudolactococcus laudensis. Proteins placed by automatic annotation (unreviewed entries).

Sub-pathway: UDP-alpha-D-glucuronate from UDP-alpha-D-glucose
Step 1 of 1: UDP-glucose 6-dehydrogenase (EC 1.1.1.22). Genes: HZR21_03300 (A0A7V8MZY9)
  UDP-alpha-D-glucose + 2 NAD(+) + H2O = UDP-alpha-D-glucuronate + 2 NADH + 3 H(+) [RHEA:23596]

Pathway: UDP-alpha-D-glucuronate biosynthesis (nucleotide-sugar biosynthesis) in Pseudolactococcus laudensis.
